# GRMZM2G428555 targets

Organism: Zea mays
Source: PlantRegMap
Method: promoter scan with the factor's binding motif, no further support

Genes with the motif in their promoter (231):
AC148152.3_FG006, AC194356.3_FG002, AC194905.2_FG003, AC199488.4_FG003, AC204292.4_FG006, AC204768.3_FG001, AC206611.3_FG003, AC209208.3_FG003, AC211532.3_FG001, AC235540.1_FG002, GRMZM2G001606, GRMZM2G003384, GRMZM2G005046, GRMZM2G005374, GRMZM2G005798, GRMZM2G006252, GRMZM2G006585, GRMZM2G006985, GRMZM2G009019, GRMZM2G009083, GRMZM2G009563, GRMZM2G010539, GRMZM2G011523, GRMZM2G011919, GRMZM2G012566,
GRMZM2G013176, GRMZM2G013695, GRMZM2G013821, GRMZM2G017290, GRMZM2G018229, GRMZM2G018416, GRMZM2G018649, GRMZM2G018793, GRMZM2G019746, GRMZM2G022244, GRMZM2G022996, GRMZM2G022997, GRMZM2G024109, GRMZM2G024155, GRMZM2G024264, GRMZM2G026050, GRMZM2G028640, GRMZM2G028883, GRMZM2G030731, GRMZM2G031493, GRMZM2G032193, GRMZM2G041231, GRMZM2G041724, GRMZM2G042278, GRMZM2G042627,
GRMZM2G043903, GRMZM2G044027, GRMZM2G046011, GRMZM2G048085, GRMZM2G050829, GRMZM2G052364, GRMZM2G053071, GRMZM2G054870, GRMZM2G055545, GRMZM2G056896, GRMZM2G058584, GRMZM2G058745, GRMZM2G059052, GRMZM2G060891, GRMZM2G061318, GRMZM2G061613, GRMZM2G063363, GRMZM2G064767, GRMZM2G067122, GRMZM2G068392, GRMZM2G069177, GRMZM2G074572, GRMZM2G074631, GRMZM2G075463, GRMZM2G075680,
GRMZM2G076771, GRMZM2G077015, GRMZM2G079381, GRMZM2G080556, GRMZM2G080567, GRMZM2G082180, GRMZM2G082181, GRMZM2G085476, GRMZM2G087105, GRMZM2G088299, GRMZM2G089630, GRMZM2G090043, GRMZM2G090271, GRMZM2G093270, GRMZM2G095261, GRMZM2G096753, GRMZM2G098750, GRMZM2G101408, GRMZM2G101412, GRMZM2G102923, GRMZM2G104013, GRMZM2G104658, GRMZM2G106574, GRMZM2G108892, GRMZM2G108933,
GRMZM2G108949, GRMZM2G109560, GRMZM2G110548, GRMZM2G111022, GRMZM2G113950, GRMZM2G114162, GRMZM2G114432, GRMZM2G116629, GRMZM2G117022, GRMZM2G117222, GRMZM2G119180, GRMZM2G119261, GRMZM2G119881, GRMZM2G121785, GRMZM2G123202, GRMZM2G124051, GRMZM2G124209, GRMZM2G125557, GRMZM2G127143, GRMZM2G127184, GRMZM2G131309, GRMZM2G134113, GRMZM2G134382, GRMZM2G134496, GRMZM2G134716,
GRMZM2G135387, GRMZM2G136268, GRMZM2G139223, GRMZM2G140153, GRMZM2G143590, GRMZM2G144915, GRMZM2G145034, GRMZM2G145758, GRMZM2G147319, GRMZM2G148495, GRMZM2G148508, GRMZM2G150434, GRMZM2G150691, GRMZM2G154987, GRMZM2G155709, GRMZM2G157631, GRMZM2G158479, GRMZM2G159824, GRMZM2G160184, GRMZM2G160454, GRMZM2G160506, GRMZM2G161787, GRMZM2G161969, GRMZM2G163291, GRMZM2G164131,
GRMZM2G164224, GRMZM2G165195, GRMZM2G165383, GRMZM2G166738, GRMZM2G167812, GRMZM2G169114, GRMZM2G170281, GRMZM2G172917, GRMZM2G173040, GRMZM2G173321, GRMZM2G173777, GRMZM2G173903, GRMZM2G175417, GRMZM2G300969, GRMZM2G301031, GRMZM2G301122, GRMZM2G301124, GRMZM2G301848, GRMZM2G305254, GRMZM2G313305, GRMZM2G318862, GRMZM2G322672, GRMZM2G324781, GRMZM2G338696, GRMZM2G339751,
GRMZM2G347471, GRMZM2G348039, GRMZM2G348151, GRMZM2G348675, GRMZM2G351514, GRMZM2G353107, GRMZM2G356128, GRMZM2G361388, GRMZM2G362803, GRMZM2G369260, GRMZM2G382413, GRMZM2G382711, GRMZM2G402242, GRMZM2G402493, GRMZM2G403076, GRMZM2G405708, GRMZM2G409101, GRMZM2G410499, GRMZM2G412436, GRMZM2G414668, GRMZM2G416024, GRMZM2G421212, GRMZM2G424991, GRMZM2G427067, GRMZM2G432291,
GRMZM2G438202, GRMZM2G448715, GRMZM2G450500, GRMZM2G456357, GRMZM2G458052, GRMZM2G459166, GRMZM2G463423, GRMZM2G463622, GRMZM2G466292, GRMZM2G473411, GRMZM2G475743, GRMZM2G543070, GRMZM2G551338, GRMZM2G554505, GRMZM2G579509, GRMZM2G700788, GRMZM5G818058, GRMZM5G846916, GRMZM5G851564, GRMZM5G854284, GRMZM5G861357, GRMZM5G871827, GRMZM5G875735, GRMZM5G878541, GRMZM5G881387,
GRMZM5G882189, GRMZM5G882378, GRMZM5G890604, GRMZM5G891266, GRMZM5G893976, GRMZM6G508461

Family: MYB_related
